Pathway: Pantothenate and CoA biosynthesis - Dolichospermum compactum
KEGG pathway dcm00770
Organism: Dolichospermum compactum (Prokaryotes > Bacteria > Cyanobacteriota > Dolichospermum)
Genes are placed on KEGG's reference pathway by orthology. The organism may not use every step.
Only part of this genome's gene assignments is listed here.
Class: Metabolism > Metabolism of cofactors and vitamins

[Coenzyme A biosynthesis, pantothenate => CoA (module M00120, complete in this genome)]
1. Pantothenate => D-4'-Phosphopantothenate. ATP + Pantothenate <=> ADP + D-4'-Phosphopantothenate (R03018, EC 2.7.1.33). Catalysed by type III pantothenate kinase: NIES806_45060.
2. D-4'-Phosphopantothenate => (R)-4'-Phosphopantothenoyl-L-cysteine. CTP + D-4'-Phosphopantothenate + L-Cysteine <=> CMP + Diphosphate + (R)-4'-Phosphopantothenoyl-L-cysteine (R04231, EC 6.3.2.5). Catalysed by phosphopantothenoylcysteine decarboxylase / phosphopantothenate---cysteine ligase: NIES806_01520.
3. (R)-4'-Phosphopantothenoyl-L-cysteine => Pantetheine 4'-phosphate. (R)-4'-Phosphopantothenoyl-L-cysteine <=> Pantetheine 4'-phosphate + CO2 (R03269, EC 4.1.1.36). Catalysed by phosphopantothenoylcysteine decarboxylase / phosphopantothenate---cysteine ligase: NIES806_01520.
4. Pantetheine 4'-phosphate <=> Dephospho-CoA. ATP + Pantetheine 4'-phosphate <=> Diphosphate + Dephospho-CoA (R03035, EC 2.7.7.3). Catalysed by pantetheine-phosphate adenylyltransferase: NIES806_26250.
5. Dephospho-CoA => CoA. ATP + Dephospho-CoA <=> ADP + CoA (R00130, EC 2.7.1.24). Catalysed by dephospho-CoA kinase: NIES806_38980.

[Pantothenate biosynthesis, valine/L-aspartate => pantothenate (module M00119, partly present)]
1. L-Valine <=> 3-Methyl-2-oxobutanoic acid. Reaction R01214.
2. 3-Methyl-2-oxobutanoic acid => 2-Dehydropantoate. 5,10-Methylenetetrahydrofolate + 3-Methyl-2-oxobutanoic acid + H2O <=> Tetrahydrofolate + 2-Dehydropantoate (R01226, EC 2.1.2.11). Catalysed by 3-methyl-2-oxobutanoate hydroxymethyltransferase: NIES806_02590.
3. 2-Dehydropantoate <=> (R)-Pantoate. (R)-Pantoate + NADP+ <=> 2-Dehydropantoate + NADPH + H+ (R02472, EC 1.1.1.169). Catalysed by 2-dehydropantoate 2-reductase: NIES806_11250.
4. New starting compound: L-Aspartate => beta-Alanine. L-Aspartate <=> beta-Alanine + CO2 (R00489, EC 4.1.1.11). Catalysed by aspartate 1-decarboxylase: NIES806_25130.
5. (R)-Pantoate + beta-Alanine => Pantothenate. ATP + (R)-Pantoate + beta-Alanine <=> AMP + Diphosphate + Pantothenate (R02473, EC 6.3.2.1). Catalysed by pantoate ligase / CMP/dCMP kinase: NIES806_01710.

[Further reactions]
  3-Aminopropanal => beta-Alanine. 3-Aminopropanal + NAD+ + H2O <=> beta-Alanine + NADH + H+ (R00904, EC 1.2.1.3). Catalysed by aldehyde dehydrogenase (NAD+): NIES806_13680.
  Pyruvate => (S)-2-Acetolactate. (S)-2-Acetolactate + CO2 <=> 2 Pyruvate (R00226, EC 2.2.1.6). Catalysed by acetolactate synthase I/II/III large subunit: NIES806_00930, NIES806_16400; acetolactate synthase I/III small subunit: NIES806_29850.
  (S)-2-Acetolactate => (R)-2,3-Dihydroxy-3-methylbutanoate. (R)-2,3-Dihydroxy-3-methylbutanoate + NADP+ <=> (S)-2-Acetolactate + NADPH + H+ (R04439, EC 1.1.1.86). Catalysed by ketol-acid reductoisomerase: NIES806_01090.
  (R)-2,3-Dihydroxy-3-methylbutanoate => 3-Methyl-2-oxobutanoic acid. (R)-2,3-Dihydroxy-3-methylbutanoate <=> 3-Methyl-2-oxobutanoic acid + H2O (R04441, EC 4.2.1.9). Catalysed by dihydroxy-acid dehydratase: NIES806_03350.
  Pantetheine => Pantetheine 4'-phosphate. ATP + Pantetheine <=> ADP + Pantetheine 4'-phosphate (R02971, EC 2.7.1.33). Catalysed by type III pantothenate kinase: NIES806_45060.
  N-((R)-Pantothenoyl)-L-cysteine => (R)-4'-Phosphopantothenoyl-L-cysteine. ATP + N-((R)-Pantothenoyl)-L-cysteine <=> ADP + (R)-4'-Phosphopantothenoyl-L-cysteine (R04391, EC 2.7.1.33). Catalysed by type III pantothenate kinase: NIES806_45060.

[Modules complete in this genome]
  Coenzyme A biosynthesis, pantothenate => CoA (M00120)
